IMP biosynthesis via salvage pathway in Kribbella qitaiheensis

Class: Purine metabolism. Proteins placed by automatic annotation (unreviewed entries).

Sub-pathway: IMP from hypoxanthine
Step 1 of 1: hypoxanthine phosphoribosyltransferase (EC 2.4.2.8). Genes: hpt (F1D05_17100, A0A7G6WZA3)
  GMP + diphosphate = guanine + 5-phospho-alpha-D-ribose 1-diphosphate [RHEA:25424]
  IMP + diphosphate = hypoxanthine + 5-phospho-alpha-D-ribose 1-diphosphate [RHEA:17973]
